Lipoprotein biosynthesis (diacylglyceryl transfer) in Maribrevibacterium harenarium

Class: Protein modification. Proteins placed by automatic annotation (unreviewed entries).

Member: phosphatidylglycerol--prolipoprotein diacylglyceryl transferase (EC 2.5.1.145). Genes: lgt (FJM67_10175, A0A501WYB2)
  L-cysteinyl-[prolipoprotein] + a 1,2-diacyl-sn-glycero-3-phospho-(1'-sn-glycerol) = an S-1,2-diacyl-sn-glyceryl-L-cysteinyl-[prolipoprotein] + sn-glycerol 1-phosphate + H(+) [RHEA:56712]
